Organism: Serinicoccus chungangensis. Proteins placed by automatic annotation (unreviewed entries).

Member: phosphoenolpyruvate guanylyltransferase (EC 2.7.7.105). Genes: fbiD (AVL62_09880, A0A0W8I1K8)
  phosphoenolpyruvate + GTP + H(+) = enolpyruvoyl-2-diphospho-5'-guanosine + diphosphate [RHEA:30519]

Pathway: coenzyme F420 biosynthesis (cofactor biosynthesis) in Serinicoccus chungangensis.
